ZGLP1: predicted functional interactions
Reactome functional interaction network. Organism: Homo sapiens.

- ZGLP1 has a predicted functional interaction (classifier score) with ZNF692 (0.88).